# Arachidonic acid metabolism - Nicotiana attenuata (coyote tobacco)
KEGG pathway nau00590
Organism: Nicotiana attenuata (coyote tobacco) (Eukaryotes > Plants > Eudicots > Nightshade family)
Derived from the reference map by orthology, which does not show that the pathway is active here.
Class: Metabolism > Lipid metabolism

Reactions:
* Phosphatidylcholine <=> Arachidonate. Phosphatidylcholine + H2O <=> 1-Acyl-sn-glycero-3-phosphocholine + Arachidonate (R01317, EC 3.1.1.4). Catalysed by secretory phospholipase A2: 109216011; TAG lipase / steryl ester hydrolase / phospholipase A2 / LPA acyltransferase: 109213454, 109243821.
* Prostaglandin H2 <=> Prostaglandin E2 (R02265, EC 5.3.99.3). Catalysed by microsomal prostaglandin-E synthase 2: 109238891; cytosolic prostaglandin-E synthase: 109218185, 109215351.
* Prostaglandin E2 => Prostaglandin F2alpha. Prostaglandin F2alpha + NADP+ <=> Prostaglandin E2 + NADPH + H+ (R02581, EC 1.1.1.184, 1.1.1.189). Catalysed by carbonyl reductase 1: 109228161, 109239914, 109241815, 109210588.
* Leukotriene A4 => Leukotriene B4. Leukotriene A4 + H2O <=> Leukotriene B4 (R03057, EC 3.3.2.6). Catalysed by leukotriene-A4 hydrolase: 109238181, 109238182, 109228848.
* Leukotriene C4 => Leukotriene D4. Leukotriene C4 + H2O <=> Leukotriene D4 + L-Glutamate (R09875, EC 3.4.19.14). Catalysed by gamma-glutamyltranspeptidase / glutathione hydrolase / leukotriene-C4 hydrolase: 109208994, 109218703.
